Organism: Eucalyptus grandis
Source: MapMan bin assignment (PLAZA 5.0)

Methyltransferase component Nop1/fibrillarin (1):
- LOC104424439 (rRNA 2'-O-methyltransferase fibrillarin 2)

Scaffold component Nop56 (1):
- LOC104426176 (nucleolar protein 56)

Scaffold component Nop58 (1):
LOC104415490

Component Snu13 (2):
- LOC104436675 (NHP2-like protein 1)
- LOC104438520 (NHP2-like protein 1)

Auxiliary assembly component NUFIP (1):
LOC104421172

MapMan bin: Protein biosynthesis > ribosome biogenesis > rRNA biosynthesis > post-transcriptional rRNA modification > methylation > C/D small nucleolar ribonucleoprotein (snoRNP) rRNA methylation complex
Identifier: 17.1.1.2.1.5
Parent bin: Protein biosynthesis > ribosome biogenesis > rRNA biosynthesis > post-transcriptional rRNA modification > methylation
Child terms with annotated genes: Protein biosynthesis > ribosome biogenesis > rRNA biosynthesis > post-transcriptional rRNA modification > methylation > C/D small nucleolar ribonucleoprotein (snoRNP) rRNA methylation complex > methyltransferase component Nop1/fibrillarin (1); Protein biosynthesis > ribosome biogenesis > rRNA biosynthesis > post-transcriptional rRNA modification > methylation > C/D small nucleolar ribonucleoprotein (snoRNP) rRNA methylation complex > snoRNP scaffold component Nop56 (1); Protein biosynthesis > ribosome biogenesis > rRNA biosynthesis > post-transcriptional rRNA modification > methylation > C/D small nucleolar ribonucleoprotein (snoRNP) rRNA methylation complex > snoRNP scaffold component Nop58 (1); Protein biosynthesis > ribosome biogenesis > rRNA biosynthesis > post-transcriptional rRNA modification > methylation > C/D small nucleolar ribonucleoprotein (snoRNP) rRNA methylation complex > component Snu13 (2); Protein biosynthesis > ribosome biogenesis > rRNA biosynthesis > post-transcriptional rRNA modification > methylation > C/D small nucleolar ribonucleoprotein (snoRNP) rRNA methylation complex > auxiliary assembly component NUFIP (1)
